3',5'-cyclic di-GMP biosynthesis in Escherichia fergusonii ATCC 35469

Class: Purine metabolism. Proteins placed by automatic annotation (unreviewed entries).

Member: diguanylate cyclase (EC 2.7.7.65). Genes: yddV (EFER_1579, B7LRF4), EFER_1940 (B7LTP2)
  2 GTP = 3',3'-c-di-GMP + 2 diphosphate [RHEA:24898]
